Protoporphyrin-IX biosynthesis in Nakamurella alba

Class: Porphyrin-containing compound metabolism. Proteins placed by automatic annotation (unreviewed entries).

Sub-pathway: 5-aminolevulinate from L-glutamyl-tRNA(Glu)
Step 1 of 2: glutamyl-tRNA reductase (EC 1.2.1.70). Genes: hemA (GIS00_04240, A0A7K1FGA4)
  (S)-4-amino-5-oxopentanoate + tRNA(Glu) + NADP(+) = L-glutamyl-tRNA(Glu) + NADPH + H(+) [RHEA:12344]
Step 2 of 2: glutamate-1-semialdehyde 2,1-aminomutase (EC 5.4.3.8). Genes: hemL (GIS00_04200, A0A7K1FGB1)
  (S)-4-amino-5-oxopentanoate = 5-aminolevulinate [RHEA:14265]

Sub-pathway: coproporphyrinogen-III from 5-aminolevulinate
Step 1 of 4: porphobilinogen synthase (EC 4.2.1.24). Genes: hemB (GIS00_04205, A0A7K1FGC3)
  2 5-aminolevulinate = porphobilinogen + 2 H2O + H(+) [RHEA:24064]
Step 4 of 4: uroporphyrinogen decarboxylase (EC 4.1.1.37). Genes: hemE (GIS00_04235, A0A7K1FJX4)
  uroporphyrinogen III + 4 H(+) = coproporphyrinogen III + 4 CO2 [RHEA:19865]
